Organism: Mus musculus (translated from human by orthology)

Regulation collected from pathway and interaction resources:
1. Adcy5 (Adenylate cyclase type 5) activates [this gene product] [Cui2007, TCRcuration, Wang; PMID 15539636, 16460834, 23109003, 7935349]
2. Adcy6 acts on [this gene product] [TCRcuration; PMID 15539636, 16460834, 23109003, 7935349]
3. Signalling regulators without a cited paper, each activates [this gene product]: Adcy1, Adcy2, Asah1, Lmod1, Vipr2 [Cui2007, Wang]; Jun, Nfkb1 [KEGG]
4. Signalling regulators without a cited paper, each activates (majority of sources) or inhibits [this gene product]: Atp8a2 [Cui2007, Wang]
5. Signalling regulators without a cited paper, each inhibits [this gene product]: Pde2a, Pde3a, Pde3b, Pde4a, Pde4b, Pde4c, Pde4d [Cui2007, Wang]
6. Vdr (Vitamin D3 receptor) induces transcription of [this gene product] [ExTRI, HOCOMOCO, PAZAR, TRRUST, DoRothEA confidence A; PMID 15985530, 22841393]
7. Nr0b1 (Nuclear receptor subfamily 0 group B member 1) represses transcription of [this gene product] [TRRUST, DoRothEA confidence D; PMID 12213901]
8. Wt1 represses transcription of [this gene product] [TRRUST, DoRothEA confidence D; PMID 12213901]
9. Binding partners, no direction known: Ctsg [HPRD, InnateDB; PMID 11389039]; Elane [HPRD, InnateDB; PMID 11389039]; Prtn3 [HPRD, InnateDB; PMID 11389039]

Target: Camp
Identifier: P51437
Protein name: Cathelicidin antimicrobial peptide